# Arginine and proline metabolism - Gimibacter soli
KEGG pathway gso00330
Organism: Gimibacter soli (Prokaryotes > Bacteria > Alphaproteobacteria > Gimibacter)
The steps and any description are KEGG's general ones. This genome's genes are matched to them by orthology.
Class: Metabolism > Amino acid metabolism

Proline biosynthesis, glutamate => proline (module M00015, complete in this genome)
(1) L-Glutamate => L-Glutamyl 5-phosphate. ATP + L-Glutamate <=> ADP + L-Glutamyl 5-phosphate (R00239, EC 2.7.2.11). Catalysed by glutamate 5-kinase: proB (PH603_15190).
(2) L-Glutamyl 5-phosphate => L-Glutamate 5-semialdehyde. L-Glutamate 5-semialdehyde + Orthophosphate + NADP+ <=> L-Glutamyl 5-phosphate + NADPH + H+ (R03313, EC 1.2.1.41). Catalysed by glutamate-5-semialdehyde dehydrogenase: PH603_15195.
(3) L-Glutamate 5-semialdehyde <=> (S)-1-Pyrroline-5-carboxylate. L-Glutamate 5-semialdehyde <=> (S)-1-Pyrroline-5-carboxylate + H2O (R03314). Non-enzymatic.
(4) (S)-1-Pyrroline-5-carboxylate <=> L-Proline. L-Proline + NADP+ <=> (S)-1-Pyrroline-5-carboxylate + NADPH + H+ (R01251, EC 1.5.1.2). Catalysed by pyrroline-5-carboxylate reductase: proC (PH603_05335).

Proline degradation, proline => glutamate (module M00970, complete in this genome)
(1) L-Proline => (S)-1-Pyrroline-5-carboxylate. L-Proline + Quinone <=> (S)-1-Pyrroline-5-carboxylate + Hydroquinone (R01253, EC 1.5.5.2). Catalysed by RHH-type transcriptional regulator, proline utilization regulon repressor / proline dehydrogenase / delta 1-pyrroline-5-carboxylate dehydrogenase: putA (PH603_14785).
(2) (S)-1-Pyrroline-5-carboxylate <=> L-Glutamate 5-semialdehyde. L-Glutamate 5-semialdehyde <=> (S)-1-Pyrroline-5-carboxylate + H2O (R03314). Non-enzymatic.
(3) L-Glutamate 5-semialdehyde => L-Glutamate. L-Glutamate 5-semialdehyde + NADP+ + H2O <=> L-Glutamate + NADPH + H+ (R13148, EC 1.2.1.88). Catalysed by 1-pyrroline-5-carboxylate dehydrogenase: PH603_02735; RHH-type transcriptional regulator, proline utilization regulon repressor / proline dehydrogenase / delta 1-pyrroline-5-carboxylate dehydrogenase: putA.

Arginine succinyltransferase pathway, arginine => glutamate (module M00879, partly present)
(1) L-Arginine => N2-Succinyl-L-arginine. Succinyl-CoA + L-Arginine <=> CoA + N2-Succinyl-L-arginine (R00832, EC 2.3.1.109). Catalysed by arginine N-succinyltransferase: PH603_05210.
(2) N2-Succinyl-L-arginine => N2-Succinyl-L-ornithine. N2-Succinyl-L-arginine + 2 H2O <=> N2-Succinyl-L-ornithine + CO2 + 2 Ammonia (R04189, EC 3.5.3.23). Catalysed by succinylarginine dihydrolase: astB (PH603_05220).
(3) N2-Succinyl-L-ornithine => N-Succinyl-L-glutamate 5-semialdehyde. Reaction R04217. No gene is listed for this step.
(4) N-Succinyl-L-glutamate 5-semialdehyde => N-Succinyl-L-glutamate. N-Succinyl-L-glutamate 5-semialdehyde + NAD+ + H2O <=> N-Succinyl-L-glutamate + NADH + H+ (R05049, EC 1.2.1.71). Catalysed by succinylglutamic semialdehyde dehydrogenase: astD (PH603_05215).
(5) N-Succinyl-L-glutamate => L-Glutamate. Reaction R00411. No gene is listed for this step.

GABA biosynthesis, eukaryotes, putrescine => GABA (module M00135, partly present)
(1) Putrescine => N-Acetylputrescine. Reaction R01156. No gene is listed for this step.
(2) N-Acetylputrescine => N4-Acetylaminobutanal. N-Acetylputrescine + H2O + Oxygen <=> N4-Acetylaminobutanal + Ammonia + Hydrogen peroxide (R04025, EC 1.4.3.4). Catalysed by monoamine oxidase: PH603_09320.
(3) N4-Acetylaminobutanal => 4-Acetamidobutanoate. N4-Acetylaminobutanal + NAD+ + H2O <=> 4-Acetamidobutanoate + NADH + H+ (R05050, EC 1.2.1.3). Catalysed by aldehyde dehydrogenase (NAD+): PH603_06955.
(4) 4-Acetamidobutanoate => 4-Aminobutanoate. Reaction R01987. No gene is listed for this step.

Further reactions
Agmatine => Putrescine. Agmatine + H2O <=> Putrescine + Urea (R01157, EC 3.5.3.11). Catalysed by agmatinase: speB (PH603_11385).
gamma-L-Glutamylputrescine => gamma-Glutamyl-gamma-aminobutyraldehyde. gamma-L-Glutamylputrescine + H2O + Oxygen <=> gamma-Glutamyl-gamma-aminobutyraldehyde + Ammonia + Hydrogen peroxide (R07415, EC 1.4.3.-). Catalysed by gamma-glutamylputrescine oxidase: PH603_11170, PH603_11180.
(S)-1-Pyrroline-5-carboxylate <=> L-Proline. L-Proline + NAD+ <=> (S)-1-Pyrroline-5-carboxylate + NADH + H+ (R01248, EC 1.5.1.2). Catalysed by pyrroline-5-carboxylate reductase: proC.
L-Ornithine => Putrescine. L-Ornithine <=> Putrescine + CO2 (R00670, EC 4.1.1.17). Catalysed by ornithine decarboxylase: PH603_03585, PH603_15240.
4-Aminobutyraldehyde => 4-Aminobutanoate. 4-Aminobutyraldehyde + NADP+ + H2O <=> 4-Aminobutanoate + NADPH + H+ (R01986, EC 1.2.1.3). Catalysed by aldehyde dehydrogenase (NAD+): PH603_06955.
4-Aminobutyraldehyde => 4-Aminobutanoate. 4-Aminobutyraldehyde + NAD+ + H2O <=> 4-Aminobutanoate + NADH + H+ (R02549, EC 1.2.1.3). Catalysed by aldehyde dehydrogenase (NAD+): PH603_06955.
Putrescine => 4-Aminobutyraldehyde. Putrescine + Pyruvate <=> 4-Aminobutyraldehyde + L-Alanine (R08714, EC 2.6.1.113). Catalysed by putrescine---pyruvate transaminase: PH603_06360, PH603_12695.
Spermidine => 4-Aminobutyraldehyde. Spermidine + Oxygen + H2O <=> 1,3-Diaminopropane + 4-Aminobutyraldehyde + Hydrogen peroxide (R01914, EC 1.5.99.6). Catalysed by spermidine dehydrogenase: PH603_07080.
Spermidine => 4-Aminobutyraldehyde. Spermidine + Acceptor + H2O <=> 1,3-Diaminopropane + 4-Aminobutyraldehyde + Reduced acceptor (R01915, EC 1.5.99.6). Catalysed by spermidine dehydrogenase: PH603_07080.
N-Methylhydantoin <=> N-Carbamoylsarcosine. ATP + N-Methylhydantoin + 2 H2O <=> ADP + Orthophosphate + N-Carbamoylsarcosine (R03187, EC 3.5.2.14). Catalysed by N-methylhydantoinase A: PH603_11995; N-methylhydantoinase B: PH603_11990.
L-Glutamate 5-semialdehyde => L-Glutamate. L-Glutamate 5-semialdehyde + NAD+ + H2O <=> L-Glutamate + NADH + H+ (R00245, EC 1.2.1.88). Catalysed by 1-pyrroline-5-carboxylate dehydrogenase: PH603_02735; RHH-type transcriptional regulator, proline utilization regulon repressor / proline dehydrogenase / delta 1-pyrroline-5-carboxylate dehydrogenase: putA.
(S)-1-Pyrroline-5-carboxylate => L-Glutamate. (S)-1-Pyrroline-5-carboxylate + NAD+ + 2 H2O <=> L-Glutamate + NADH + H+ (R00707, EC 1.2.1.88). Catalysed by 1-pyrroline-5-carboxylate dehydrogenase: PH603_02735; RHH-type transcriptional regulator, proline utilization regulon repressor / proline dehydrogenase / delta 1-pyrroline-5-carboxylate dehydrogenase: putA.
L-1-Pyrroline-3-hydroxy-5-carboxylate => Hydroxyproline. Hydroxyproline + NAD+ <=> L-1-Pyrroline-3-hydroxy-5-carboxylate + NADH + H+ (R03291, EC 1.5.1.2). Catalysed by pyrroline-5-carboxylate reductase: proC.
L-1-Pyrroline-3-hydroxy-5-carboxylate => Hydroxyproline. Hydroxyproline + NADP+ <=> L-1-Pyrroline-3-hydroxy-5-carboxylate + NADPH + H+ (R03293, EC 1.5.1.2). Catalysed by pyrroline-5-carboxylate reductase: proC.
L-4-Hydroxyglutamate semialdehyde => L-erythro-4-Hydroxyglutamate. L-erythro-4-Hydroxyglutamate + NADH + H+ <=> L-4-Hydroxyglutamate semialdehyde + NAD+ + H2O (R05051, EC 1.2.1.88). Catalysed by 1-pyrroline-5-carboxylate dehydrogenase: PH603_02735; RHH-type transcriptional regulator, proline utilization regulon repressor / proline dehydrogenase / delta 1-pyrroline-5-carboxylate dehydrogenase: putA.
L-erythro-4-Hydroxyglutamate => (4R)-4-Hydroxy-2-oxoglutarate. L-erythro-4-Hydroxyglutamate + 2-Oxoglutarate <=> (4R)-4-Hydroxy-2-oxoglutarate + L-Glutamate (R05052, EC 2.6.1.1). Catalysed by aspartate aminotransferase: PH603_11705.
L-erythro-4-Hydroxyglutamate => (4R)-4-Hydroxy-2-oxoglutarate. D-Aspartate + (4R)-4-Hydroxy-2-oxoglutarate <=> Oxaloacetate + L-erythro-4-Hydroxyglutamate (R05053, EC 2.6.1.21). Catalysed by D-alanine transaminase: PH603_16275.
L-1-Pyrroline-3-hydroxy-5-carboxylate => L-erythro-4-Hydroxyglutamate. L-1-Pyrroline-3-hydroxy-5-carboxylate + NAD+ + 2 H2O <=> L-erythro-4-Hydroxyglutamate + NADH + H+ (R04444, EC 1.2.1.88). Catalysed by 1-pyrroline-5-carboxylate dehydrogenase: PH603_02735; RHH-type transcriptional regulator, proline utilization regulon repressor / proline dehydrogenase / delta 1-pyrroline-5-carboxylate dehydrogenase: putA.
L-1-Pyrroline-3-hydroxy-5-carboxylate => L-erythro-4-Hydroxyglutamate. L-1-Pyrroline-3-hydroxy-5-carboxylate + NADP+ + 2 H2O <=> L-erythro-4-Hydroxyglutamate + NADPH + H+ (R04445, EC 1.2.1.88). Catalysed by 1-pyrroline-5-carboxylate dehydrogenase: PH603_02735; RHH-type transcriptional regulator, proline utilization regulon repressor / proline dehydrogenase / delta 1-pyrroline-5-carboxylate dehydrogenase: putA.
Peptide => L-Proline. Peptide + H2O <=> L-Proline + Peptide (R00135, EC 3.4.11.5). Catalysed by proline iminopeptidase: pip (PH603_04080).

Modules complete in this genome
Proline biosynthesis, glutamate => proline (M00015)
Proline degradation, proline => glutamate (M00970)
